# Secondary metabolism

Organism: Cenchrus purpureus
Source: MapMan bin assignment (PLAZA 5.0)

Secondary metabolism > terpenoids (286):
GWHGAORA000206, GWHGAORA000797, GWHGAORA000798, GWHGAORA000799, GWHGAORA000800, GWHGAORA000801, GWHGAORA000846, GWHGAORA000963, GWHGAORA001059, GWHGAORA001268, GWHGAORA001293, GWHGAORA001409, GWHGAORA001460, GWHGAORA001462, GWHGAORA001579, GWHGAORA001770, GWHGAORA001772, GWHGAORA002145, GWHGAORA002334, GWHGAORA002413, GWHGAORA002414, GWHGAORA002553, GWHGAORA002677, GWHGAORA002941, GWHGAORA002980,
GWHGAORA003752, GWHGAORA004680, GWHGAORA004683, GWHGAORA004774, GWHGAORA004775, GWHGAORA005210, GWHGAORA005797, GWHGAORA006142, GWHGAORA006483, GWHGAORA006626, GWHGAORA006725, GWHGAORA006734, GWHGAORA006964, GWHGAORA007288, GWHGAORA007289, GWHGAORA007509, GWHGAORA007585, GWHGAORA008355, GWHGAORA008515, GWHGAORA009269, GWHGAORA009277, GWHGAORA009395, GWHGAORA009816, GWHGAORA010489, GWHGAORA010513,
GWHGAORA010528, GWHGAORA010930, GWHGAORA011404, GWHGAORA011433, GWHGAORA011467, GWHGAORA011758, GWHGAORA012694, GWHGAORA012950, GWHGAORA012958, GWHGAORA012975, GWHGAORA012987, GWHGAORA012988, GWHGAORA012989, GWHGAORA012991, GWHGAORA012992, GWHGAORA013208, GWHGAORA013209, GWHGAORA013220, GWHGAORA013221, GWHGAORA013222, GWHGAORA013260, GWHGAORA014571, GWHGAORA014696, GWHGAORA014744, GWHGAORA014983,
GWHGAORA015048, GWHGAORA015049, GWHGAORA015050, GWHGAORA015051, GWHGAORA015052, GWHGAORA015054, GWHGAORA015271, GWHGAORA015273, GWHGAORA015274, GWHGAORA015287, GWHGAORA015289, GWHGAORA015519, GWHGAORA015666, GWHGAORA015679, GWHGAORA015688, GWHGAORA017237, GWHGAORA017432, GWHGAORA018008, GWHGAORA018486, GWHGAORA018775, GWHGAORA018776, GWHGAORA018777, GWHGAORA019525, GWHGAORA020116, GWHGAORA020117,
GWHGAORA020131, GWHGAORA020132, GWHGAORA020988, GWHGAORA020990, GWHGAORA021743, GWHGAORA021757, GWHGAORA022476, GWHGAORA022477, GWHGAORA022494, GWHGAORA022576, GWHGAORA022764, GWHGAORA022796, GWHGAORA022927, GWHGAORA023317, GWHGAORA023318, GWHGAORA023323, GWHGAORA023501, GWHGAORA024012, GWHGAORA024103, GWHGAORA024312, GWHGAORA024342, GWHGAORA024754, GWHGAORA024759, GWHGAORA024811, GWHGAORA024943,
GWHGAORA025018, GWHGAORA025609, GWHGAORA025813, GWHGAORA025983, GWHGAORA026016, GWHGAORA026055, GWHGAORA026475, GWHGAORA026818, GWHGAORA026959, GWHGAORA027540, GWHGAORA027620, GWHGAORA027622, GWHGAORA027969, GWHGAORA028231, GWHGAORA028545, GWHGAORA028748, GWHGAORA028906, GWHGAORA029845, GWHGAORA030675, GWHGAORA030797, GWHGAORA031267, GWHGAORA031485, GWHGAORA031697, GWHGAORA031932, GWHGAORA032602,
GWHGAORA033261, GWHGAORA033286, GWHGAORA033580, GWHGAORA033585, GWHGAORA034029, GWHGAORA034404, GWHGAORA034474, GWHGAORA034533, GWHGAORA034685, GWHGAORA035261, GWHGAORA035747, GWHGAORA035775, GWHGAORA035952, GWHGAORA035954, GWHGAORA035955, GWHGAORA035956, GWHGAORA036719, GWHGAORA037368, GWHGAORA037374, GWHGAORA037419, GWHGAORA037627, GWHGAORA037921, GWHGAORA037945, GWHGAORA038692, GWHGAORA038714,
GWHGAORA039683, GWHGAORA039687, GWHGAORA039688, GWHGAORA040320, GWHGAORA040373, GWHGAORA040873, GWHGAORA040874, GWHGAORA040912, GWHGAORA041503, GWHGAORA041698, GWHGAORA041715, GWHGAORA041909, GWHGAORA041947, GWHGAORA043395, GWHGAORA043757, GWHGAORA044509, GWHGAORA044540, GWHGAORA044714, GWHGAORA044914, GWHGAORA044924, GWHGAORA045172, GWHGAORA045563, GWHGAORA045723, GWHGAORA046458, GWHGAORA046475,
GWHGAORA046479, GWHGAORA046500, GWHGAORA046571, GWHGAORA046973, GWHGAORA047037, GWHGAORA047052, GWHGAORA048120, GWHGAORA048297, GWHGAORA048546, GWHGAORA048547, GWHGAORA049007, GWHGAORA049053, GWHGAORA049155, GWHGAORA049164, GWHGAORA049298, GWHGAORA049335, GWHGAORA049733, GWHGAORA050489, GWHGAORA050490, GWHGAORA051056, GWHGAORA051844, GWHGAORA051845, GWHGAORA052130, GWHGAORA052460, GWHGAORA052930,
GWHGAORA053511, GWHGAORA053685, GWHGAORA053716, GWHGAORA053747, GWHGAORA054183, GWHGAORA054233, GWHGAORA054785, GWHGAORA054810, GWHGAORA055157, GWHGAORA055321, GWHGAORA055333, GWHGAORA055539, GWHGAORA055554, GWHGAORA055947, GWHGAORA055949, GWHGAORA055951, GWHGAORA055966, GWHGAORA056059, GWHGAORA056060, GWHGAORA056380, GWHGAORA056901, GWHGAORA056904, GWHGAORA057109, GWHGAORA057615, GWHGAORA057616,
GWHGAORA057618, GWHGAORA057626, GWHGAORA057830, GWHGAORA058090, GWHGAORA058091, GWHGAORA058093, GWHGAORA058296, GWHGAORA058298, GWHGAORA058299, GWHGAORA058538, GWHGAORA058667, GWHGAORA059477, GWHGAORA059729, GWHGAORA060239, GWHGAORA060380, GWHGAORA060456, GWHGAORA060469, GWHGAORA061108, GWHGAORA061286, GWHGAORA061826, GWHGAORA062048, GWHGAORA062064, GWHGAORA062132, GWHGAORA062134, GWHGAORA062766,
GWHGAORA063441, GWHGAORA063893, GWHGAORA063926, GWHGAORA064150, GWHGAORA064425, GWHGAORA064426, GWHGAORA064457, GWHGAORA064576, GWHGAORA064901, GWHGAORA065030, GWHGAORA065141

Secondary metabolism > phenolics (117):
GWHGAORA063479, GWHGAORA052742, GWHGAORA031118, GWHGAORA031314, GWHGAORA052373, GWHGAORA045105, GWHGAORA026038, GWHGAORA050377, GWHGAORA059470, GWHGAORA018175, GWHGAORA034715, GWHGAORA022261, GWHGAORA018099, GWHGAORA012759, GWHGAORA045745, GWHGAORA015552, GWHGAORA022265, GWHGAORA058528, GWHGAORA036209, GWHGAORA056695, GWHGAORA025404, GWHGAORA061493, GWHGAORA059900, GWHGAORA062343, GWHGAORA060585,
GWHGAORA015808, GWHGAORA017952, GWHGAORA059905, GWHGAORA023487, GWHGAORA031334, GWHGAORA001993, GWHGAORA024558, GWHGAORA060925, GWHGAORA064340, GWHGAORA024555, GWHGAORA056881, GWHGAORA062783, GWHGAORA022264, GWHGAORA037525, GWHGAORA016368, GWHGAORA039156, GWHGAORA029241, GWHGAORA031445, GWHGAORA054218, GWHGAORA002574, GWHGAORA021733, GWHGAORA052490, GWHGAORA017797, GWHGAORA022259, GWHGAORA031579,
GWHGAORA001748, GWHGAORA053285, GWHGAORA015784, GWHGAORA017041, GWHGAORA056992, GWHGAORA063139, GWHGAORA021385, GWHGAORA028177, GWHGAORA057004, GWHGAORA021354, GWHGAORA022232, GWHGAORA036762, GWHGAORA033214, GWHGAORA022229, GWHGAORA018086, GWHGAORA044060, GWHGAORA011506, GWHGAORA001987, GWHGAORA012501, GWHGAORA020853, GWHGAORA010796, GWHGAORA023214, GWHGAORA052607, GWHGAORA049470, GWHGAORA010764,
GWHGAORA056994, GWHGAORA057222, GWHGAORA021391, GWHGAORA059903, GWHGAORA005674, GWHGAORA045119, GWHGAORA022228, GWHGAORA062342, GWHGAORA037380, GWHGAORA032309, GWHGAORA001204, GWHGAORA060341, GWHGAORA057888, GWHGAORA036761, GWHGAORA031158, GWHGAORA029498, GWHGAORA012820, GWHGAORA044832, GWHGAORA029247, GWHGAORA029736, GWHGAORA036666, GWHGAORA043109, GWHGAORA024557, GWHGAORA010799, GWHGAORA059902,
GWHGAORA037412, GWHGAORA015809, GWHGAORA054616, GWHGAORA061284, GWHGAORA029722, GWHGAORA025121, GWHGAORA059901, GWHGAORA012871, GWHGAORA024556, GWHGAORA020305, GWHGAORA018183, GWHGAORA021348, GWHGAORA026353, GWHGAORA004212, GWHGAORA029629, GWHGAORA052739, GWHGAORA016554

Secondary metabolism > betaines (5):
- GWHGAORA057562
- GWHGAORA036397
- GWHGAORA002174
- GWHGAORA022684
- GWHGAORA028961

Identifier: 9
Child terms with annotated genes: Secondary metabolism > terpenoids (286); Secondary metabolism > phenolics (117); Secondary metabolism > betaines (5)
